Secondary metabolism > betaines > glycinebetaine biosynthesis
Physcomitrium patens, MapMan bin assignment (MapMan store resource 542)

Identifier: 9.3.1
Parent bin: Secondary metabolism > betaines
Child terms with annotated genes: Secondary metabolism > betaines > glycinebetaine biosynthesis > choline monooxygenase (1); Secondary metabolism > betaines > glycinebetaine biosynthesis > betaine-aldehyde dehydrogenase (1)

Secondary metabolism > betaines > glycinebetaine biosynthesis > choline monooxygenase (1):
- pp3c13_13580v3.1

Secondary metabolism > betaines > glycinebetaine biosynthesis > betaine-aldehyde dehydrogenase (1):
pp3c5_22400v3.1
